Yersinia enterocolitica FORC-002
================================

Carbohydrate-active enzymes of this genome, by CAZy family (locus or protein name [GenBank protein]).
Taxonomy ID: 630
Lineage: cellular organisms; Bacteria; Pseudomonadati; Pseudomonadota; Gammaproteobacteria; Enterobacterales; Yersiniaceae; Yersinia
Glycoside Hydrolases (GH) in 49 proteins; GlycosylTransferases (GT) in 42 proteins; Polysaccharide Lyases (PL) in 7 proteins; Carbohydrate Esterases (CE) in 4 proteins; Carbohydrate-Binding Modules (CBM) in 10 proteins

GH1
  LI89_21360 [ALG47176.1]
  LI89_14025 [ALG45810.1]
  LI89_16645 [ALG46285.1]
  LI89_15120 [ALG46005.1]
  LI89_10485 [ALG45141.1]
  LI89_15015 [ALG45984.1]
  LI89_14625 [ALG45921.1]
GH2
  LI89_08170 (LacZ) [ALG44702.1]
GH3
  LI89_18960 [ALG46721.1]
  LI89_12865 [ALG45582.1]
GH4
  LI89_05085 [ALG44119.1]
  LI89_20515 [ALG47018.1]
GH5+CBM35
  LI89_21365 [ALG47177.1]
GH8
  LI89_21185 [ALG47146.1]
GH13
  LI89_19450 [ALG46814.1]
  LI89_08665 [ALG44798.1]
  LI89_21670 (MalS) [ALG47237.1]
GH20
  LI89_06135 [ALG44315.1]
GH23
  LI89_18090 (MltC) [ALG46556.1]
  LI89_16250 [ALG46211.1]
  LI89_03250 [ALG43773.1]
  LI89_09905 [ALG45033.1]
GH23+CBM50+CBM50
  LI89_16905 (MltD) [ALG46333.1]
GH24
  LI89_09060 [ALG44870.1]
  LI89_12115 [ALG45450.1]
  LI89_15550 [ALG46078.1]
  LI89_12685 [ALG45552.1]
  LI89_08810 [ALG44822.1]
GH28
  LI89_00900 [ALG43346.1]
GH31
  LI89_17590 [ALG46460.1]
GH32
  LI89_12725 [ALG45558.1]
  LI89_03055 [ALG43737.1]
GH73
  LI89_08365 (FlgJ) [ALG44740.1]
GH77
  LI89_20705 (MalQ) [ALG47056.1]
GH102
  LI89_17315 (MltA) [ALG46408.1]
GH103
  LI89_15090 [ALG45999.1]
  LI89_11710 [ALG45373.1]
GH104
  LI89_12275 [ALG45475.1]
GH105
  LI89_22265 [ALG47346.1]
GH154
  LI89_22270 [ALG47347.1]
GH171
  LI89_18950 [ALG46719.1]
GH186
  LI89_13090 (MdoG) [ALG45627.1]
GHnc
  LI89_12920 [ALG45593.1]
GT2
  LI89_13085 [ALG45626.1]
  LI89_21075 [ALG47127.1]
  LI89_05630 [ALG44225.1]
  LI89_05635 [ALG44226.1]
  LI89_21005 [ALG47114.1]
  LI89_16970 [ALG46346.1]
  LI89_09420 [ALG44940.1]
  LI89_00340 [ALG43251.1]
  LI89_21195 (BcsA) [ALG47148.1]
  LI89_20425 [ALG47000.1]
  LI89_10015 [ALG45053.1]
GT4
  LI89_05640 [ALG44227.1]
  LI89_03010 (fragment) [ALG43728.1]
  LI89_05660 [ALG44231.1]
  LI89_05645 [ALG44228.1]
GT5
  LI89_20755 (GlgA) [ALG47065.1]
GT9
  LI89_20430 [ALG47001.1]
  LI89_00350 [ALG43253.1]
  LI89_02955 [ALG43718.1]
  LI89_00355 [ALG43254.1]
GT19
  LI89_17145 (LpxB) [ALG46375.1]
GT26
  LI89_00980 [ALG43362.1]
GT28
  LI89_03640 (MurG) [ALG43849.1]
GT30
  LI89_00345 [ALG43252.1]
GT35
  LI89_20750 [ALG47064.1]
  LI89_20710 [ALG47057.1]
GT41
  LI89_04950 [ALG44092.1]
GT51
  LI89_16075 [ALG46176.1]
  LI89_03925 (MrcB) [ALG43904.1]
  LI89_20615 (MrcA) [ALG47038.1]
  LI89_19230 (MtgA) [ALG46774.1]
GT56
  LI89_00970 [ALG43360.1]
GT60
  LI89_07595 [ALG44595.1]
GT83
  LI89_10030 (ArnT) [ALG45056.1]
GT84+GH189+GH94
  LI89_05095 [ALG44121.1]
GT119
  LI89_03635 [ALG43848.1]
  LI89_05955 [ALG44285.1]
GT120
  LI89_00975 [ALG43361.1]
GT121
  LI89_02960 [ALG43719.1]
  LI89_12740 [ALG45560.1]
GTnc
  LI89_03025 [ALG43731.1]
  LI89_21010 [ALG47115.1]
PL2
  LI89_21165 [ALG47142.1]
PL8
  LI89_22280 [ALG47349.1]
PL17
  LI89_02570 [ALG43646.1]
PL22
  LI89_09775 [ALG45008.1]
PL38
  LI89_06780 [ALG44436.1]
  LI89_02600 [ALG43652.1]
  LI89_02575 [ALG43647.1]
CE4+GH153
  LI89_09415 (PgaB) [ALG44939.1]
CE8
  LI89_03040 [ALG43734.1]
CE9
  LI89_06105 (NagA) [ALG44309.1]
CE11
  LI89_03670 (LpxC) [ALG43855.1]
CBM32
  LI89_21160 [ALG47141.1]
CBM34+GH13
  LI89_05190 [ALG44140.1]
CBM48+GH13
  LI89_20770 [ALG47068.1]
  LI89_20765 [ALG47067.1]
CBM50
  LI89_11805 [ALG45392.1]
  LI89_04150 [ALG43948.1]
  LI89_09560 [ALG44966.1]
CBM50+CBM50
  LI89_02150 [ALG43566.1]